PCDHB1
Organism: Bos taurus

Receptors in cell-cell communication lists:
1. PCDHB1: listed by ConnectomeDB2025; inferred from the human pair; PMID 25171406